Folate metabolism in Lactobacillus coleohominis 101 4 CHN
Subsystem of AGORA2 Lactobacillus coleohominis 101 4 CHN, a genome-scale metabolic model of Lactobacillus coleohominis 101 4 CHN, version 2.01. It holds 26 reactions and 22 genes.
Reactions are grouped by the subsystem they have in other AGORA2 strains.

- meso-2,6-Diaminoheptanedioate + H2O + NADP+ <-> H+ + L-2-Amino-6-oxopimelate + NADPH + Ammonium in the cytoplasm. Meso-diaminopimelate D-dehydrogenase (EC 1.4.1.16), encoded by 575594.3.182.peg. MetaNetX MNXR93769.
- Dihydroneopterin -> 2-Amino-4-hydroxy-6-hydroxymethyl-7,8-dihydropteridine + glycolaldehyde in the cytoplasm. dihydroneopterin aldolase (EC 4.1.2.25), encoded by 575594.3.1275_7.peg. MetaNetX MNXR1567.
- 2-Amino-4-hydroxy-6-hydroxymethyl-7,8-dihydropteridine + 4-Aminobenzoate -> Dihydropteroate + H2O in the cytoplasm. dihydropteroate synthase (EC 2.5.1.15), encoded by g.2455.peg.413. MetaNetX MNXR1587.
- ATP + Dihydropteroate + L-glutamate -> ADP + 7,8-Dihydrofolate + H+ + phosphate in the cytoplasm. dihydrofolate synthase (EC 6.3.2.12), encoded by 575594.3.1051_11_19.peg or 575594.3.1278_11_19.peg. MetaNetX MNXR32670.
- 7,8-Dihydrofolate + NADP+ <-> Folate + NADPH in the cytoplasm. dihydrofolate reductase (EC 1.5.1.3), encoded by g.2455.peg.15. MetaNetX MNXR2269.
- 7,8-Dihydrofolate + H+ + NADPH <-> NADP+ + 5,6,7,8-Tetrahydrofolate in the cytoplasm. Dihydrofolate Reductase (EC 1.5.1.3), encoded by 575594.3.212_12.peg. Rhea 15012; KEGG R00939; MetaNetX MNXR97401.
- ATP + 4 L-glutamate + 5,6,7,8-Tetrahydrofolate -> pentaglutamyl folate (THF) + ADP + 3 H2O + H+ + phosphate in the cytoplasm. Folylpolyglutamate Synthetase (EC 6.3.2.17), encoded by 575594.3.peg.1051 or 575594.3.peg.1278.
- ATP + L-glutamate + 5,6,7,8-Tetrahydrofolate -> ADP + H+ + phosphate + Tetrahydrofolyl-[Glu](2) in the cytoplasm. TetrahydrofolateL-glutamate gamma-ligase (ADP-forming) (EC 6.3.2.17), encoded by 575594.3.1051_11_19.peg or 575594.3.1278_11_19.peg. MetaNetX MNXR82872.
- ATP + Formate + 5,6,7,8-Tetrahydrofolate -> 10-Formyltetrahydrofolate + ADP + phosphate in the cytoplasm. Formate-Tetrahydrofolate Ligase (EC 6.3.2.17), encoded by g.2455.peg.872. MetaNetX MNXR2319.
- 10-Formyltetrahydrofolate + ATP + 4 L-glutamate -> 10-formyltetrahydrofolate-[Glu](5) + ADP + 3 H2O + H+ + phosphate in the cytoplasm. Folylpolyglutamate Synthetase (10Fthf) (EC 6.3.2.17), encoded by (g.2455.peg.221 or g.2455.peg.203) and (g.2455.peg.203 or g.2455.peg.221). MetaNetX MNXR81305.
- H2O + 5,10-Methenyltetrahydrofolate <-> 10-Formyltetrahydrofolate + H+ in the cytoplasm. Methenyltetrahydrofolate Cyclohydrolase (EC 3.5.4.9), encoded by g.2455.peg.872 or (g.2455.peg.1107 and g.2455.peg.1107). Rhea 23703; KEGG R01655; MetaNetX MNXR101748.
- 5-Formiminotetrahydrofolate + L-glutamate <-> N-Formimidoyl-L-glutamate + H+ + 5,6,7,8-Tetrahydrofolate in the cytoplasm. Glutamate formiminotransferase (EC 2.1.2.5) @ Glutamate formyltransferase, encoded by g.2455.peg.1068. MetaNetX MNXR32839.
- Glycine + NAD+ + 5,6,7,8-Tetrahydrofolate -> CO2 + 5,10-Methylenetetrahydrofolate + NADH + Ammonium in the cytoplasm. Glycine Cleavage System (EC 2.1.2.10), encoded by g.2455.peg.100. MetaNetX MNXR83036.
- 5-Methyltetrahydrofolate + NADP+ <-> 2 H+ + 5,10-Methylenetetrahydrofolate + NADPH in the cytoplasm. methylenetetrahydrofolate reductase NADPH2 (EC 1.5.1.20), no gene assigned. MetaNetX MNXR3645.
- 5,10-Methylenetetrahydrofolate + NADP+ <-> 5,10-Methenyltetrahydrofolate + NADPH in the cytoplasm. Methylenetetrahydrofolate Dehydrogenase (NADP) (EC 1.5.1.5), encoded by g.2455.peg.1107 and g.2455.peg.1107. Rhea 22815; KEGG R01220; MetaNetX MNXR101749.
- 5-formyltetrahydrofolate(2-) + H+ <-> H2O + 5,10-Methenyltetrahydrofolate in the cytoplasm. aminomethyltransferase, encoded by g.2455.peg.100. MetaNetX MNXR2272.
- 2-Amino-4-hydroxy-6-hydroxymethyl-7,8-dihydropteridine + ATP -> 2-Amino-4-hydroxy-6-hydroxymethyl-7,8-dihydropteridine diphosphate + AMP + H+ in the cytoplasm. 2-amino-4-hydroxy-6-hydroxymethyldihydropteridine diphosphokinase (EC 2.7.6.3), encoded by 575594.3.1276.peg. MetaNetX MNXR55638.
- 2-Amino-4-hydroxy-6-hydroxymethyl-7,8-dihydropteridine diphosphate + 4-Aminobenzoate -> Dihydropteroate + Diphosphate in the cytoplasm. dihydropteroate synthase (EC 2.5.1.15), encoded by 575594.3.1280.peg. MetaNetX MNXR69004.
- Dihydroneopterin -> 6-hydroxymethyl dihydropterin + glycolaldehyde in the cytoplasm. dihydroneopterin aldolase (EC 4.1.2.25), encoded by 575594.3.peg.1275.
- 6-hydroxymethyl dihydropterin + ATP -> 6-hydroxymethyl-dihydropterin pyrophosphate + AMP + H+ in the cytoplasm. 6-hydroxymethyl-dihydropterin pyrophosphokinase (EC 2.7.6.3), encoded by 575594.3.peg.1276.
- 4-Aminobenzoate + 6-hydroxymethyl-dihydropterin pyrophosphate -> Dihydropteroate + Diphosphate in the cytoplasm. dihydropteroate synthase (EC 2.5.1.15), encoded by 575594.3.peg.1280.
- 5-formyltetrahydrofolate(2-) + ATP -> ADP + 5,10-Methenyltetrahydrofolate + phosphate in the cytoplasm. 5-Formethyltetrahydrofolate Cyclo-Ligase (EC 6.3.3.2), encoded by g.2455.peg.1650. Rhea 10491; KEGG R02301; MetaNetX MNXR99668.
- GTP + H2O -> Formamidopyrimidine nucleoside triphosphate in the cytoplasm. GTP 7, 8-8, 9-Dihydrolase (EC 3.5.4.16), encoded by g.2455.peg.218. MetaNetX MNXR2834.
- Formamidopyrimidine nucleoside triphosphate + H2O -> 2,5-Diaminopyrimidine nucleoside triphosphate + Formate + H+ in the cytoplasm. Formamidopyrimidine Nucleoside Triphosphate 7, 8-8, 9-Dihydrolase (EC 3.5.4.16), encoded by g.2455.peg.218. MetaNetX MNXR85297.
- 2,5-Diaminopyrimidine nucleoside triphosphate -> 2,5-Diamino-6-(5-triphosphoryl-3,4-trihydroxy-2-oxopentyl)- amino-4-oxopyrimidine in the cytoplasm. GTP 7, 8-8, 9-Dihydrolase (EC 3.5.4.16), encoded by g.2455.peg.218. MetaNetX MNXR74388.
- 7,8-dihydroneopterin 3-triphosphate(4-) + H2O -> 2,5-Diamino-6-(5-triphosphoryl-3,4-trihydroxy-2-oxopentyl)- amino-4-oxopyrimidine in the cytoplasm. 2-Amino-4-Hydroxy-6- (Erythro-1, 2, 3-Trihydroxypropyl) Dihydropteridine Triphosphate 7, 8-8, 9-Dihydrolase (EC 3.5.4.16), encoded by g.2455.peg.218. MetaNetX MNXR74304.